Amino sugar and nucleotide sugar metabolism - Denitrovibrio acetiphilus
KEGG pathway dap00520
Organism: Denitrovibrio acetiphilus (Prokaryotes > Bacteria > Deferribacterota > Denitrovibrio)
Derived from the reference map by orthology, which does not show that the pathway is active here.
Class: Metabolism > Glycan biosynthesis and metabolism

UDP-MurNAc biosynthesis, Fru-6P => UDP-MurNAc (module M00995, complete in this genome):
(1) D-Fructose 6-phosphate => D-Glucosamine 6-phosphate. L-Glutamine + D-Fructose 6-phosphate <=> L-Glutamate + D-Glucosamine 6-phosphate (R00768, EC 2.6.1.16). Catalysed by glutamine---fructose-6-phosphate transaminase (isomerizing): Dacet_0254.
(2) D-Glucosamine 6-phosphate <=> alpha-D-Glucosamine 1-phosphate. alpha-D-Glucosamine 1-phosphate <=> D-Glucosamine 6-phosphate (R02060, EC 5.4.2.10). Catalysed by phosphoglucosamine mutase: Dacet_1300.
(3) alpha-D-Glucosamine 1-phosphate => N-Acetyl-alpha-D-glucosamine 1-phosphate. Acetyl-CoA + alpha-D-Glucosamine 1-phosphate <=> CoA + N-Acetyl-alpha-D-glucosamine 1-phosphate (R05332, EC 2.3.1.157). Catalysed by bifunctional UDP-N-acetylglucosamine pyrophosphorylase / glucosamine-1-phosphate N-acetyltransferase: Dacet_2836.
(4) N-Acetyl-alpha-D-glucosamine 1-phosphate => UDP-N-acetyl-alpha-D-glucosamine. UTP + N-Acetyl-alpha-D-glucosamine 1-phosphate <=> Diphosphate + UDP-N-acetyl-alpha-D-glucosamine (R00416, EC 2.7.7.23). Catalysed by bifunctional UDP-N-acetylglucosamine pyrophosphorylase / glucosamine-1-phosphate N-acetyltransferase: Dacet_2836.
(5) UDP-N-acetyl-alpha-D-glucosamine => UDP-N-acetyl-3-(1-carboxyvinyl)-D-glucosamine. Phosphoenolpyruvate + UDP-N-acetyl-alpha-D-glucosamine <=> UDP-N-acetyl-3-(1-carboxyvinyl)-D-glucosamine + Orthophosphate (R00660, EC 2.5.1.7). Catalysed by UDP-N-acetylglucosamine 1-carboxyvinyltransferase: Dacet_2298.
(6) UDP-N-acetyl-3-(1-carboxyvinyl)-D-glucosamine => UDP-N-acetylmuramate. UDP-N-acetylmuramate + NAD+ <=> UDP-N-acetyl-3-(1-carboxyvinyl)-D-glucosamine + NADH + H+ (R03191, EC 1.3.1.98). Catalysed by UDP-N-acetylmuramate dehydrogenase: Dacet_0478. Alternatively: UDP-N-acetylmuramate + NADP+ <=> UDP-N-acetyl-3-(1-carboxyvinyl)-D-glucosamine + NADPH + H+ (R03192, EC 1.3.1.98). Catalysed by UDP-N-acetylmuramate dehydrogenase: Dacet_0478.

UDP-Glc biosynthesis, Glc => UDP-Glc (module M00549, complete in this genome):
(1) alpha-D-Glucose => alpha-D-Glucose 6-phosphate. ATP + alpha-D-Glucose <=> ADP + alpha-D-Glucose 6-phosphate (R01786, EC 2.7.1.2). Catalysed by glucokinase: Dacet_2223.
(2) alpha-D-Glucose 6-phosphate <=> D-Glucose 1-phosphate. D-Glucose 1-phosphate <=> alpha-D-Glucose 6-phosphate (R00959, EC 5.4.2.2). Catalysed by phosphomannomutase / phosphoglucomutase: Dacet_0873.
(3) D-Glucose 1-phosphate <=> UDP-glucose. UTP + D-Glucose 1-phosphate <=> Diphosphate + UDP-glucose (R00289, EC 2.7.7.9). Catalysed by UTP--glucose-1-phosphate uridylyltransferase: Dacet_1839.

UDP-GlcA/GalA biosynthesis, UDP-Glc => UDP-GlcA => UDP-GalA (module M00999, complete in this genome):
(1) UDP-glucose => UDP-glucuronate. UDP-glucose + H2O + 2 NAD+ <=> UDP-glucuronate + 2 NADH + 2 H+ (R00286, EC 1.1.1.22). Catalysed by UDPglucose 6-dehydrogenase: Dacet_2439.
(2) UDP-glucuronate <=> UDP-D-galacturonate (R01385, EC 5.1.3.6). Catalysed by UDP-glucuronate 4-epimerase: Dacet_2391.

GDP-Man biosynthesis, Man => GDP-Man (module M01015, partly present):
(1) D-Mannose => D-Mannose 6-phosphate. Reaction R01326. No gene is listed for this step.
(2) D-Mannose 6-phosphate <=> D-Mannose 1-phosphate (R01818, EC 5.4.2.8). Catalysed by phosphomannomutase: Dacet_2679, Dacet_2790; phosphomannomutase / phosphoglucomutase: Dacet_0873; mannose-1-phosphate guanylyltransferase / phosphomannomutase: Dacet_0438.
(3) D-Mannose 1-phosphate <=> GDP-mannose. GTP + D-Mannose 1-phosphate <=> Diphosphate + GDP-mannose (R00885, EC 2.7.7.13). Catalysed by mannose-1-phosphate guanylyltransferase: Dacet_2680, Dacet_2777, Dacet_2789; mannose-1-phosphate guanylyltransferase / phosphomannomutase: Dacet_0438.

Further reactions:
  UDP-glucuronate => UDP-D-xylose. UDP-glucuronate <=> UDP-D-xylose + CO2 (R01384, EC 4.1.1.35). Catalysed by UDP-glucuronate decarboxylase: Dacet_2440.
  alpha-D-Galactose 1-phosphate <=> UDP-alpha-D-galactose. UDP-glucose + alpha-D-Galactose 1-phosphate <=> D-Glucose 1-phosphate + UDP-alpha-D-galactose (R00955, EC 2.7.7.12). Catalysed by UDPglucose--hexose-1-phosphate uridylyltransferase: Dacet_0435.
  alpha-D-Glucose 6-phosphate <=> beta-D-Fructose 6-phosphate (R02740, EC 5.3.1.9). Catalysed by glucose-6-phosphate isomerase: Dacet_1293.
  alpha-D-Glucose 6-phosphate <=> D-Fructose 6-phosphate (R13199, EC 5.3.1.9). Catalysed by glucose-6-phosphate isomerase: Dacet_1293.
  D-Mannose => D-Mannose 6-phosphate. Protein N(pi)-phospho-L-histidine + D-Mannose <=> Protein histidine + D-Mannose 6-phosphate (R02630, EC 2.7.1.191). Catalysed by mannose PTS system EIIA component: Dacet_1314; mannose PTS system EIID component: Dacet_1317.
  D-Fructose => D-Fructose 6-phosphate. ATP + D-Fructose <=> ADP + D-Fructose 6-phosphate (R00760, EC 2.7.1.4). Catalysed by fructokinase: Dacet_2942.

Other genes on the map:
  Dacet_0356: DegT/DnrJ/EryC1/StrS aminotransferase [K13017; EC 2.6.1.98]
  Dacet_0426: UDP-N-acetylglucosamine 4,6-dehydratase [K15894; EC 4.2.1.115]
  Dacet_0425: Spore coat polysaccharide biosynthesis protein predicted glycosyltransferase-like protein [K15897; EC 3.6.1.57]
  Dacet_0631: pseudaminic acid synthase [K15898; EC 2.5.1.97]
  Dacet_0450: N-acylneuraminate-9-phosphate synthase [K18430; EC 2.5.1.101]
  Dacet_2788: GDP-mannose 4,6-dehydratase [K01711; EC 4.2.1.47]
  Dacet_2692: GDP-mannose 4,6-dehydratase [K01711; EC 4.2.1.47]
  Dacet_2693: NAD-dependent epimerase/dehydratase [K22252; EC 1.1.1.135]

Modules complete in this genome:
  UDP-Glc biosynthesis, Glc => UDP-Glc (M00549)
  UDP-GlcNAc biosynthesis, prokaryotes, Fru-6P => UDP-GlcNAc (M00909)
  UDP-MurNAc biosynthesis, Fru-6P => UDP-MurNAc (M00995)
  UDP-GlcA/GalA biosynthesis, UDP-Glc => UDP-GlcA => UDP-GalA (M00999)
